A KEGG organism pathway
Organism: Anoxybacillus sp. PDR2 (Prokaryotes > Bacteria > Bacilli > Anoxybacillus)
The steps and any description are KEGG's general ones. This genome's genes are matched to them by orthology.

Reaction sequence 1:
1. GTP => (8S)-3',8-Cyclo-7,8-dihydroguanosine 5'-triphosphate. GTP + S-Adenosyl-L-methionine + Reduced acceptor <=> (8S)-3',8-Cyclo-7,8-dihydroguanosine 5'-triphosphate + 5'-Deoxyadenosine + L-Methionine + Acceptor (R09394, EC 4.1.99.22). Catalysed by GTP 3',8-cyclase: moaA (GRQ40_04115).
2. (8S)-3',8-Cyclo-7,8-dihydroguanosine 5'-triphosphate => Precursor Z. (8S)-3',8-Cyclo-7,8-dihydroguanosine 5'-triphosphate + H2O <=> Precursor Z + Diphosphate (R11372, EC 4.6.1.17). Catalysed by cyclic pyranopterin monophosphate synthase: moaC (GRQ40_01785).
3. Precursor Z => Molybdopterin. Precursor Z + 2 Thiocarboxy-[sulfur-carrier protein] <=> Molybdopterin + 2 Sulfur-carrier protein (R09395, EC 2.8.1.12). Catalysed by molybdopterin synthase catalytic subunit: GRQ40_04130.
4. Molybdopterin => Adenylated molybdopterin. ATP + Molybdopterin <=> Diphosphate + Adenylated molybdopterin (R09726, EC 2.7.7.75). Catalysed by molybdopterin adenylyltransferase: GRQ40_14645.
5. Adenylated molybdopterin => Molybdoenzyme molybdenum cofactor. Adenylated molybdopterin + Molybdate <=> Molybdoenzyme molybdenum cofactor + AMP + H2O (R09735, EC 2.10.1.1). Catalysed by molybdopterin molybdotransferase: GRQ40_04120.

Reaction sequence 2 (genes listed for only part of it):
1. GTP => Formamidopyrimidine nucleoside triphosphate. GTP + H2O <=> Formamidopyrimidine nucleoside triphosphate (R00428, EC 3.5.4.16). Catalysed by GTP cyclohydrolase IA: folE (GRQ40_11840).
2. Formamidopyrimidine nucleoside triphosphate => 2,5-Diaminopyrimidine nucleoside triphosphate. Formamidopyrimidine nucleoside triphosphate + H2O <=> 2,5-Diaminopyrimidine nucleoside triphosphate + Formate (R05046, EC 3.5.4.16). Catalysed by GTP cyclohydrolase IA: folE.
3. 2,5-Diaminopyrimidine nucleoside triphosphate <=> 2,5-Diamino-6-(5'-triphosphoryl-3',4'-trihydroxy-2'-oxopentyl)-amino-4-oxopyrimidine (R05048, EC 3.5.4.16). Catalysed by GTP cyclohydrolase IA: folE.
4. 2,5-Diamino-6-(5'-triphosphoryl-3',4'-trihydroxy-2'-oxopentyl)-amino-4-oxopyrimidine => 7,8-Dihydroneopterin 3'-triphosphate. 7,8-Dihydroneopterin 3'-triphosphate + H2O <=> 2,5-Diamino-6-(5'-triphosphoryl-3',4'-trihydroxy-2'-oxopentyl)-amino-4-oxopyrimidine (R04639, EC 3.5.4.16). Catalysed by GTP cyclohydrolase IA: folE.
5. 7,8-Dihydroneopterin 3'-triphosphate => Dihydroneopterin phosphate. Reaction R04638. No gene is listed for this step.
6. Dihydroneopterin phosphate => 7,8-Dihydroneopterin. Reaction R04621. No gene is listed for this step.
7. 7,8-Dihydroneopterin => 6-(Hydroxymethyl)-7,8-dihydropterin. 7,8-Dihydroneopterin <=> Glycolaldehyde + 6-(Hydroxymethyl)-7,8-dihydropterin (R03504, EC 4.1.2.25). Catalysed by 7,8-dihydroneopterin aldolase/epimerase/oxygenase: folB (GRQ40_00450).
8. 6-(Hydroxymethyl)-7,8-dihydropterin => 6-Hydroxymethyl-7,8-dihydropterin diphosphate. ATP + 6-(Hydroxymethyl)-7,8-dihydropterin <=> AMP + 6-Hydroxymethyl-7,8-dihydropterin diphosphate (R03503, EC 2.7.6.3). Catalysed by 2-amino-4-hydroxy-6-hydroxymethyldihydropteridine diphosphokinase: folK (GRQ40_00455).
9. From the product of step 7: 6-(Hydroxymethyl)-7,8-dihydropterin => Dihydropteroate. 6-(Hydroxymethyl)-7,8-dihydropterin + 4-Aminobenzoate <=> Dihydropteroate + H2O (R03066, EC 2.5.1.15). Catalysed by dihydropteroate synthase: folP (GRQ40_00445).
10. From the product of step 8: 6-Hydroxymethyl-7,8-dihydropterin diphosphate => Dihydropteroate. 6-Hydroxymethyl-7,8-dihydropterin diphosphate + 4-Aminobenzoate <=> Diphosphate + Dihydropteroate (R03067, EC 2.5.1.15). Catalysed by dihydropteroate synthase: folP.
11. Dihydropteroate => Dihydrofolate. ATP + Dihydropteroate + L-Glutamate <=> ADP + Orthophosphate + Dihydrofolate (R02237, EC 6.3.2.12, 6.3.2.17). Catalysed by dihydrofolate synthase / folylpolyglutamate synthase: GRQ40_14030.
12. Dihydrofolate <=> Tetrahydrofolate. Tetrahydrofolate + NAD+ <=> Dihydrofolate + NADH + H+ (R00936, EC 1.5.1.3). Catalysed by dihydrofolate reductase: GRQ40_08400. Alternatively: Tetrahydrofolate + NADP+ <=> Dihydrofolate + NADPH + H+ (R00939, EC 1.5.1.3). Catalysed by dihydrofolate reductase: GRQ40_08400.

Reaction sequence 3 (genes listed for only part of it):
1. GTP => Formamidopyrimidine nucleoside triphosphate. Reaction R00428 (folE), as in step 1 of reaction sequence 2.
2. Formamidopyrimidine nucleoside triphosphate => 2,5-Diaminopyrimidine nucleoside triphosphate. Reaction R05046 (folE), as in step 2 of reaction sequence 2.
3. 2,5-Diaminopyrimidine nucleoside triphosphate => 2,5-Diamino-6-(5'-triphosphoryl-3',4'-trihydroxy-2'-oxopentyl)-amino-4-oxopyrimidine. Reaction R05048 (folE), as in step 3 of reaction sequence 2.
4. 2,5-Diamino-6-(5'-triphosphoryl-3',4'-trihydroxy-2'-oxopentyl)-amino-4-oxopyrimidine => 7,8-Dihydroneopterin 3'-triphosphate. Reaction R04639 (folE), as in step 4 of reaction sequence 2.
5. 7,8-Dihydroneopterin 3'-triphosphate => 6-Carboxy-5,6,7,8-tetrahydropterin. 7,8-Dihydroneopterin 3'-triphosphate + H2O <=> 6-Carboxy-5,6,7,8-tetrahydropterin + Acetaldehyde + Triphosphate (R09959, EC 4.1.2.50). Catalysed by 6-pyruvoyltetrahydropterin/6-carboxytetrahydropterin synthase: queD (GRQ40_05600).
6. 6-Carboxy-5,6,7,8-tetrahydropterin => 7-Carboxy-7-carbaguanine. 6-Carboxy-5,6,7,8-tetrahydropterin <=> 7-Carboxy-7-carbaguanine + Ammonia (R10002, EC 4.3.99.3). Catalysed by 7-carboxy-7-deazaguanine synthase: queE (GRQ40_05605).
7. 7-Carboxy-7-carbaguanine => 7-Cyano-7-carbaguanine. 2 ATP + Ammonia + 7-Carboxy-7-carbaguanine <=> 2 AMP + 2 Diphosphate + 7-Cyano-7-carbaguanine (R09978, EC 6.3.4.20). Catalysed by 7-cyano-7-deazaguanine synthase: queC (GRQ40_05595).
8. 7-Cyano-7-carbaguanine => 7-Aminomethyl-7-carbaguanine. Reaction R07605. No gene is listed for this step.

Further reactions:
* GTP => 2,5-Diamino-6-(5-phospho-D-ribosylamino)pyrimidin-4(3H)-one. GTP + 4 H2O <=> Formate + 2,5-Diamino-6-(5-phospho-D-ribosylamino)pyrimidin-4(3H)-one + 2 Orthophosphate (R00425, EC 3.5.4.25). Catalysed by 3,4-dihydroxy 2-butanone 4-phosphate synthase / GTP cyclohydrolase II: GRQ40_12225.
* 7,8-Dihydroneopterin 3'-triphosphate => 6-Pyruvoyltetrahydropterin. 7,8-Dihydroneopterin 3'-triphosphate <=> 6-Pyruvoyltetrahydropterin + Triphosphate (R04286, EC 4.2.3.12). Catalysed by 6-pyruvoyltetrahydropterin/6-carboxytetrahydropterin synthase: queD.
* 7,8-Dihydroneopterin => 7,8-Dihydroxanthopterin. 7,8-Dihydroneopterin + Oxygen <=> 7,8-Dihydroxanthopterin + Formate + Glycolaldehyde (R11037, EC 1.13.11.81). Catalysed by 7,8-dihydroneopterin aldolase/epimerase/oxygenase: folB.
* 7,8-Dihydroneopterin <=> 7,8-Dihydromonapterin (R11073, EC 5.1.99.8). Catalysed by 7,8-dihydroneopterin aldolase/epimerase/oxygenase: folB.
* Dihydrofolate <=> Folate. Dihydrofolate + NAD+ <=> Folate + NADH + H+ (R02235, EC 1.5.1.3). Catalysed by dihydrofolate reductase: GRQ40_08400.
* Folate => Tetrahydrofolate. Tetrahydrofolate + 2 NAD+ <=> Folate + 2 NADH + 2 H+ (R00937, EC 1.5.1.3). Catalysed by dihydrofolate reductase: GRQ40_08400.
* Tetrahydrofolate <=> THF-L-glutamate. ATP + Tetrahydrofolate + L-Glutamate <=> ADP + Orthophosphate + THF-L-glutamate (R00942, EC 6.3.2.17). Catalysed by dihydrofolate synthase / folylpolyglutamate synthase: GRQ40_14030.
* Folate => Tetrahydrofolate. Tetrahydrofolate + 2 NADP+ <=> Folate + 2 NADPH + 2 H+ (R00940, EC 1.5.1.3). Catalysed by dihydrofolate reductase: GRQ40_08400.
* Dihydrofolate <=> Folate. Dihydrofolate + NADP+ <=> Folate + NADPH + H+ (R02236, EC 1.5.1.3). Catalysed by dihydrofolate reductase: GRQ40_08400.
* 7,8-Dihydrobiopterin => Tetrahydrobiopterin. Tetrahydrobiopterin + NADP+ <=> 7,8-Dihydrobiopterin + NADPH + H+ (R11765, EC 1.5.1.3). Catalysed by dihydrofolate reductase: GRQ40_08400.
* Molybdoenzyme molybdenum cofactor => Guanylyl molybdenum cofactor. Molybdoenzyme molybdenum cofactor + GTP <=> Guanylyl molybdenum cofactor + Diphosphate (R11581, EC 2.7.7.77). Catalysed by molybdenum cofactor guanylyltransferase: GRQ40_04110.
* Molybdoenzyme molybdenum cofactor => Cytidylyl molybdenum cofactor. Molybdoenzyme molybdenum cofactor + CTP <=> Cytidylyl molybdenum cofactor + Diphosphate (R11582, EC 2.7.7.76). Catalysed by molybdenum cofactor cytidylyltransferase: GRQ40_02405.
* 4-Amino-4-deoxychorismate => 4-Aminobenzoate. 4-Amino-4-deoxychorismate <=> 4-Aminobenzoate + Pyruvate (R05553, EC 4.1.3.38). Catalysed by 4-amino-4-deoxychorismate lyase: pabC (GRQ40_00440).
* Chorismate => 4-Amino-4-deoxychorismate. Chorismate + 2 L-Glutamine + H2O <=> 4-Amino-4-deoxychorismate + 2 L-Glutamate + Ammonia (R12939, EC 2.6.1.123). Catalysed by 4-amino-4-deoxychorismate synthase (2-amino-4-deoxychorismate-forming) component II: pabA (GRQ40_00435); 4-amino-4-deoxychorismate synthase (2-amino-4-deoxychorismate-forming) component I: trpE (GRQ40_00430).
* THF-polyglutamate <=> THF-polyglutamate. ATP + THF-polyglutamate(n) + L-Glutamate <=> ADP + Orthophosphate + THF-polyglutamate(n+1) (R04241, EC 6.3.2.17). Catalysed by dihydrofolate synthase / folylpolyglutamate synthase: GRQ40_14030.

The pathway described above: Folate biosynthesis - Anoxybacillus sp. PDR2
KEGG pathway and00790
Class: Metabolism > Metabolism of cofactors and vitamins

Modules complete in this genome:
* Molybdenum cofactor biosynthesis, GTP => molybdenum cofactor (M00880)
